# Vasopressin V2 receptor (AVPR2, UniProt P48044)

Organism: Bos taurus

## Function
Receptor for arginine vasopressin (PubMed:7698346, PubMed:8257689). The activity of this receptor is mediated by G proteins which activate adenylate cyclase. Involved in renal water reabsorption (By similarity).

## Reactions it takes part in
Vasopressin V2 receptor bound to G protein complex + Guanosine triphosphate => Vasopressin V2 receptor + Guanine nucleotide-binding protein alpha + Guanine nucleotide-binding protein gamma-beta + Guanosine diphosphate